MapMan bin: Protein biosynthesis > translation elongation > eEF1 aminoacyl-tRNA binding factor activity
Species: Carpinus fangiana
Database: MapMan bin assignment (PLAZA 5.0)
Identifier: 17.5.1
Parent bin: Protein biosynthesis > translation elongation
Child terms with annotated genes: Protein biosynthesis > translation elongation > eEF1 aminoacyl-tRNA binding factor activity > aminoacyl-tRNA binding factor (eEF1A) (5); Protein biosynthesis > translation elongation > eEF1 aminoacyl-tRNA binding factor activity > eEF1B eEF1A-GDP-recycling complex (2)

Protein biosynthesis > translation elongation > eEF1 aminoacyl-tRNA binding factor activity > aminoacyl-tRNA binding factor (eEF1A) (5):
Cfa011359 Cfa014934 Cfa014935 Cfa021050 Cfa026016

Protein biosynthesis > translation elongation > eEF1 aminoacyl-tRNA binding factor activity > eEF1B eEF1A-GDP-recycling complex (2):
- Cfa010155
- Cfa018836
